EMBL GEMs Microtetraspora glauca NRRL B 3735: Arginine and proline metabolism
Organism: Microtetraspora glauca NRRL B 3735
32 reactions and 39 genes.
The model file names no subsystems; reactions are grouped by the subsystem or pathway that their identifiers have in BiGG, VMH, KEGG or MetaCyc, so a group may be only a fragment of its pathway.

- N2-Acetyl-L-ornithine + H2O -> Acetate + Ornithine in the cytosol. Acetylornithine deacetylase (EC 3.5.1.16), encoded by WP_030494427.1 or WP_030498498.1.
- Carbamoyl phosphate + Ornithine <-> L-Citrulline + H+ + Phosphate in the cytosol. Ornithine carbamoyltransferase (EC 2.1.3.3), encoded by WP_030494655.1.
- L-Aspartate + ATP + L-Citrulline -> AMP + N(omega)-(L-Arginino)succinate + H+ + Diphosphate in the cytosol. Argininosuccinate synthase (EC 6.3.4.5), encoded by WP_030493397.1.
- N(omega)-(L-Arginino)succinate <-> L-Arginine + Fumarate in the cytosol. Argininosuccinate lyase (EC 4.3.2.1), encoded by WP_030493397.1 or WP_030493526.1.
- L-Arginine + H+ -> Agmatine + CO2 in the cytosol. Arginine decarboxylase (EC 4.1.1.19), encoded by WP_030495378.1.
- Agmatine + H2O -> Putrescine + Urea in the cytosol. Agmatinase (EC 3.5.3.11), encoded by WP_030493955.1.
- 2-Oxoglutarate + Putrescine -> 4-Aminobutanal + L-Glutamate in the cytosol. Putrescine Transaminase (EC 2.6.1.82), encoded by WP_030495677.1.
- 4-Aminobutanal + H2O + NAD+ -> 4-Aminobutanoate + 2 H+ + NADH in the cytosol. Aminobutyraldehyde dehydrogenase (EC 1.2.1.3), encoded by WP_030495847.1 or WP_030496882.1 or WP_030497448.1.
- 4-Aminobutanoate + 2-Oxoglutarate -> L-Glutamate + Succinic semialdehyde in the cytosol. 4-aminobutyrate transaminase (EC 2.6.1.19), encoded by WP_030497317.1 or WP_030497467.1.
- Acetyl-CoA + L-Glutamate -> N-Acetyl-L-glutamate + CoA + H+ in the cytosol. N-acetylglutamate synthase (EC 2.3.1.1), encoded by WP_030493518.1 or WP_030497839.1.
- N-Acetyl-L-glutamate + ATP -> N-Acetyl-L-glutamyl 5-phosphate + ADP in the cytosol. Acetylglutamate kinase (EC 2.7.2.8), encoded by WP_030493519.1 or WP_036416126.1.
- N-Acetyl-L-glutamate 5-semialdehyde + NADP+ + Phosphate <-> N-Acetyl-L-glutamyl 5-phosphate + H+ + NADPH in the cytosol. N-acetyl-g-glutamyl-phosphate reductase (EC 1.2.1.38), encoded by WP_030493517.1 or WP_030495925.1 or WP_030497123.1.
- N2-Acetyl-L-ornithine + 2-Oxoglutarate <-> N-Acetyl-L-glutamate 5-semialdehyde + L-Glutamate in the cytosol. Acetylornithine transaminase (EC 2.6.1.11), encoded by WP_030493520.1 or WP_030495677.1.
- N-Acetyl-L-glutamate 5-semialdehyde + H2O -> Acetate + L-Glutamate 5-semialdehyde in the cytosol. N-acetylornithine deacetylase, encoded by WP_030494427.1.
- L-Glutamate 5-semialdehyde -> 1-Pyrroline-5-carboxylate + H+ + H2O in the cytosol. L-glutamate 5-semialdehyde dehydratase (spontaneous), spontaneous (no gene).
- 1-Pyrroline-5-carboxylate + 2 H2O + NAD+ -> L-Glutamate + H+ + NADH in the cytosol. 1-pyrroline-5-carboxylate dehydrogenase (EC 1.5.1.12), encoded by WP_030492480.1 or WP_030493715.1.
- ATP + L-Glutamate -> ADP + L-Glutamate 5-phosphate in the cytosol. Glutamate 5-kinase (EC 2.7.2.11), encoded by WP_081958990.1.
- L-Glutamate 5-phosphate + H+ + NADPH -> L-Glutamate 5-semialdehyde + NADP+ + Phosphate in the cytosol. Glutamate-5-semialdehyde dehydrogenase (EC 1.2.1.41), encoded by WP_030494099.1.
- L-Glutamate 5-phosphate + H+ + NADH -> L-Glutamate 5-semialdehyde + NAD+ + Phosphate in the cytosol. Glutamate 5 semialdehyde dehydrogenase (EC 1.2.1.41), encoded by WP_030494099.1.
- 1-Pyrroline-5-carboxylate + 2 H+ + NADPH -> NADP+ + L-Proline in the cytosol. Pyrroline-5-carboxylate reductase (EC 1.5.1.2), encoded by WP_030498754.1.
- FAD + L-Proline -> 1-Pyrroline-5-carboxylate + FADH2 + H+ in the cytosol. Proline dehydrogenase (EC 1.5.99.8), encoded by WP_030492481.1.
- 1-Pyrroline-5-carboxylate + 2 H+ + NADH -> NAD+ + L-Proline in the cytosol. Pyrroline-5-carboxylate reductase(nadh) (EC 1.5.99.8), encoded by WP_030498754.1.
- H+ + NADH + Succinic semialdehyde <-> Gamma-hydroxybutyrate + NAD+ in the cytosol. Gamma-hydroxybutyrate dehydrogenase (NADH) (EC 1.1.1.61), encoded by WP_030496389.1.
- H2O + NAD+ + Succinic semialdehyde -> 2 H+ + NADH + Succinate in the cytosol. Succinate-semialdehyde dehydrogenase (NAD) (EC 1.2.1.24), encoded by WP_030496406.1 or WP_030496591.1 or (WP_030494317.1 and WP_030498565.1).
- H2O + NADP+ + Succinic semialdehyde -> 2 H+ + NADPH + Succinate in the cytosol. Succinate-semialdehyde dehydrogenase (NADP) (EC 1.2.1.79), encoded by WP_030494317.1 or WP_030494461.1 or WP_030495227.1 or WP_030496591.1 or WP_030498565.1 or (WP_030494317.1 and WP_030498565.1).
- S-Adenosylmethioninamine + Putrescine -> 5-Methylthioadenosine + H+ + Spermidine in the cytosol. Spermidine synthase (EC 2.5.1.16), encoded by WP_030497346.1.
- 5-Methylthioadenosine + H2O -> 5-Methylthio-D-ribose + Adenine in the cytosol. Methylthioadenosine nucleosidase (EC 3.2.2.9), no gene assigned.
- H+ + Ornithine -> CO2 + Putrescine in the cytosol. Ornithine Decarboxylase (EC 4.1.1.17), encoded by WP_030495378.1.
- 2-Oxoglutarate + Ornithine -> L-Glutamate + L-Glutamate 5-semialdehyde in the cytosol. Ornithine transaminase (EC 2.6.1.13), encoded by WP_030494359.1 or WP_030495677.1.
- S-Adenosyl-L-methionine + H+ -> S-Adenosylmethioninamine + CO2 in the cytosol. Adenosylmethionine decarboxylase (EC 4.1.1.50), no gene assigned.
- H2O + L-Prolinylglycine -> Glycine + L-Proline in the cytosol. Aminopeptidase (pro-gly), encoded by WP_030496789.1.
- 2 ATP + L-Glutamine + H2O + Bicarbonate -> 2 ADP + Carbamoyl phosphate + L-Glutamate + 2 H+ + Phosphate in the cytosol. Carbamoyl-phosphate synthase (glutamine-hydrolysing) (EC 6.3.5.5), encoded by WP_030493609.1 or WP_030493610.1.

Genes: WP_030497317.1, WP_030497467.1, WP_030495847.1, WP_030496882.1, WP_030497448.1, WP_030493519.1, WP_036416126.1, WP_030493518.1, WP_030497839.1, WP_030494427.1, WP_030498498.1, WP_030493520.1, WP_030495677.1, WP_030493955.1, WP_030493517.1, WP_030495925.1, WP_030497123.1, WP_030496789.1, WP_030495378.1, WP_030493397.1, WP_030493526.1, WP_030493609.1, WP_030493610.1, WP_030494099.1, WP_030496389.1, WP_081958990.1, WP_030494655.1, WP_030494359.1, WP_030492480.1, WP_030493715.1, WP_030498754.1, WP_030492481.1, WP_030497346.1, WP_030496406.1, WP_030496591.1, WP_030494317.1, WP_030498565.1, WP_030494461.1, WP_030495227.1